IQCF6
Organism: Homo sapiens
Evidence: text mining, prediction, high-throughput screens or automatic expansion of pathway diagrams; not curated as such by hand
Identifier: A8MYZ5
Protein name: IQ domain-containing protein F6

Text-mined or predicted regulation:
Transcription factors without a cited paper, each regulates transcription of IQCF6: EGR1, FOXP1, SOX2 [PAZAR, DoRothEA confidence D]

Intercellular roles and location: transmembrane